L-valine degradation in Paracoccus haeundaensis

Class: Amino-acid degradation. Proteins placed by automatic annotation (unreviewed entries).

Member: 3-hydroxyisobutyrate dehydrogenase (EC 1.1.1.31). Genes: mmsB (FHD67_02370, A0A5C4RB52)
  3-hydroxy-2-methylpropanoate + NAD(+) = 2-methyl-3-oxopropanoate + NADH + H(+) [RHEA:17681]
